Organism: Thiohalocapsa marina. Proteins placed by automatic annotation (unreviewed entries).

Sub-pathway: pyridoxal 5'-phosphate from pyridoxine 5'-phosphate
Step 1 of 1: pyridoxal 5'-phosphate synthase (EC 1.4.3.5). Genes: pdxH (F2Q65_03235, A0A5M8FQ80)
  pyridoxine 5'-phosphate + O2 = pyridoxal 5'-phosphate + H2O2 [RHEA:15149]
  pyridoxamine 5'-phosphate + O2 + H2O = pyridoxal 5'-phosphate + H2O2 + NH4(+) [RHEA:15817]

Pathway: pyridoxal 5'-phosphate salvage (cofactor metabolism) in Thiohalocapsa marina.
